Glycerophospholipid metabolism in Natronobacterium gregoryi SP2
Subsystem of KBase model GCF_000230715.2, a genome-scale metabolic model of Natronobacterium gregoryi SP2. It holds 29 reactions and 4 genes.
The model file names no subsystems; reactions are grouped by the subsystem or pathway that their identifiers have in BiGG, VMH, KEGG or MetaCyc, so a group may be only a fragment of its pathway.

1. Phosphatidylserine syntase (n-C14:0), EC 2.7.8.8
   L-Serine + CDP-1,2-ditetradecanoylglycerol → CMP + 2 H+ + phosphatidylserine ditetradecanoyl  (cytosol)
   Genes: NATGR_RS04465

2. Phosphatidylserine decarboxylase (n-C14:0), EC 4.1.1.65
   2 H+ + phosphatidylserine ditetradecanoyl ⇌ CO2 + phosphatidylethanolamine ditetradecanoyl  (cytosol)
   Genes: NATGR_RS15965

3. Phosphatidylserine syntase (n-C16:1), EC 2.7.8.8
   L-Serine + CDP-1,2-dihexadec-9-enoylglycerol → CMP + 2 H+ + phosphatidylserine dihexadec-9-enoyl  (cytosol)
   Genes: NATGR_RS04465

4. Phosphatidylserine decarboxylase (n-C16:1), EC 4.1.1.65
   2 H+ + phosphatidylserine dihexadec-9-enoyl ⇌ CO2 + phosphatidylethanolamine dihexadec-9enoyl  (cytosol)
   Genes: NATGR_RS15965

5. Glycerophosphodiester phosphodiesterase (Glycerophosphoglycerol), EC 3.1.4.46
   H2O + Glycerophosphoglycerol ⇌ H+ + Glycerol-3-phosphate + Glycerol  (cytosol)
   Genes: NATGR_RS13760

6. Phosphatidylglycerol synthase (n-C16:0), EC 2.7.8.5
   Glycerol-3-phosphate + CDP-1,2-dihexadecanoylglycerol ⇌ CMP + Phosphatidylglycerophosphate dihexadecanoyl  (cytosol)
   Genes: NATGR_RS17415

7. Phosphatidylglycerol synthase (n-C18:1), EC 2.7.8.5
   Glycerol-3-phosphate + CDP-1,2-dioctadec-11-enoylglycerol ⇌ CMP + Phosphatidylglycerophosphate dioctadec-11-enoyl  (cytosol)
   Genes: NATGR_RS17415

8. Phosphatidylglycerol synthase (n-C18:0), EC 2.7.8.5
   Glycerol-3-phosphate + CDP-1,2-dioctadecanoylglycerol ⇌ CMP + Phosphatidylglycerophosphate dioctadecanoyl  (cytosol)
   Genes: NATGR_RS17415

9. Phosphatidylglycerol synthase (n-C14:1), EC 2.7.8.5
   Glycerol-3-phosphate + CDP-1,2-ditetradec-7-enoylglycerol ⇌ CMP + Phosphatidylglycerophosphate ditetradec-7-enoyl  (cytosol)
   Genes: NATGR_RS17415

10. sn-Glycero-3-phosphoethanolamine glycerophosphohydrolase, EC 3.1.4.2, 3.1.4.46
   H2O + Glycerophosphoethanolamine ⇌ H+ + Glycerol-3-phosphate + Aminoethanol  (cytosol)
   Genes: NATGR_RS13760
   KEGG R01470

11. Phosphatidylglycerol synthase (n-C14:0), EC 2.7.8.5
   Glycerol-3-phosphate + CDP-1,2-ditetradecanoylglycerol ⇌ CMP + Phosphatidylglycerophosphate ditetradecanoyl  (cytosol)
   Genes: NATGR_RS17415

12. Phosphatidylglycerol synthase (n-C12:0), EC 2.7.8.5
   Glycerol-3-phosphate + CDP-1,2-didodecanoylglycerol ⇌ CMP + Phosphatidylglycerophosphate didodecanoyl  (cytosol)
   Genes: NATGR_RS17415

13. Phosphatidylglycerol synthase (n-C16:1), EC 2.7.8.5
   Glycerol-3-phosphate + CDP-1,2-dihexadec-9-enoylglycerol ⇌ CMP + Phosphatidylglycerophosphate dihexadec-9-enoyl  (cytosol)
   Genes: NATGR_RS17415

14. sn-Glycero-3-phosphocholine glycerophosphohydrolase, EC 3.1.4.2, 3.1.4.46
   H2O + Glycerophosphocholine → H+ + Glycerol-3-phosphate + Choline  (cytosol)
   Genes: NATGR_RS13760
   KEGG R01030

15. Phosphatidylserine syntase (n-C18:0), EC 2.7.8.8
   L-Serine + CDP-1,2-dioctadecanoylglycerol → CMP + 2 H+ + phosphatidylserine dioctadecanoyl  (cytosol)
   Genes: NATGR_RS04465

16. Phosphatidylserine decarboxylase (n-C18:0), EC 4.1.1.65
   2 H+ + phosphatidylserine dioctadecanoyl ⇌ CO2 + phosphatidylethanolamine dioctadecanoyl  (cytosol)
   Genes: NATGR_RS15965

17. Phosphatidylserine syntase (n-C12:0), EC 2.7.8.8
   L-Serine + CDP-1,2-didodecanoylglycerol → CMP + 2 H+ + phosphatidylserine didodecanoyl  (cytosol)
   Genes: NATGR_RS04465

18. Phosphatidylserine decarboxylase (n-C12:0), EC 4.1.1.65
   2 H+ + phosphatidylserine didodecanoyl ⇌ CO2 + phosphatidylethanolamine didodecanoyl  (cytosol)
   Genes: NATGR_RS15965

19. Phosphatidylserine syntase (n-C18:1), EC 2.7.8.8
   L-Serine + CDP-1,2-dioctadec-11-enoylglycerol → CMP + 2 H+ + phosphatidylserine dioctadec-11-enoyl  (cytosol)
   Genes: NATGR_RS04465

20. Phosphatidylserine decarboxylase (n-C18:1), EC 4.1.1.65
   2 H+ + phosphatidylserine dioctadec-11-enoyl ⇌ CO2 + phosphatidylethanolamine dioctadec-11-enoyl  (cytosol)
   Genes: NATGR_RS15965

21. Phosphatidylserine syntase (n-C14:1), EC 2.7.8.8
   L-Serine + CDP-1,2-ditetradec-7-enoylglycerol → CMP + 2 H+ + phosphatidylserine ditetradec-7-enoyl  (cytosol)
   Genes: NATGR_RS04465

22. Phosphatidylserine decarboxylase (n-C14:1), EC 4.1.1.65
   2 H+ + phosphatidylserine ditetradec-7-enoyl ⇌ CO2 + phosphatidylethanolamine ditetradec-7-enoyl  (cytosol)
   Genes: NATGR_RS15965

23. Phosphatidylserine syntase (n-C16:0), EC 2.7.8.8
   L-Serine + CDP-1,2-dihexadecanoylglycerol → CMP + 2 H+ + phosphatidylserine dihexadecanoyl  (cytosol)
   Genes: NATGR_RS04465

24. Phosphatidylserine decarboxylase (n-C16:0), EC 4.1.1.65
   2 H+ + phosphatidylserine dihexadecanoyl ⇌ CO2 + phosphatidylethanolamine dihexadecanoyl  (cytosol)
   Genes: NATGR_RS15965

25. sn-Glycerol-3-phosphate:NADP+ 2-oxidoreductase, EC 1.1.1.94
   NADPH + H+ + Glycerone-phosphate → NADP + Glycerol-3-phosphate  (cytosol)
   KEGG R00844

26. Lysophospholipase L1 (2-acylglycerophosphoethanolamine, n-C18:1) (periplasm), EC 3.1.1.5
   H+ + Glycerophosphoethanolamine + octadecenoate → H2O + L-2-Lysophosphatidylethanolamine  (cytosol)

27. Phospholipase A2 (phosphatidylethanolamine, n-C18:0) (periplasm), EC 3.1.1.4
   3 H+ + ocdca + L-2-Lysophosphatidylethanolamine → H2O + phosphatidylethanolamine dioctadecanoyl  (cytosol)

28. Lysophospholipase L1 (2-acylglycerophosphoglycerol, n-C18:0) (periplasm), EC 3.1.1.5
   H+ + ocdca + Glycerophosphoglycerol → H2O + 1-Acyl-sn-glycero-3-phosphoglycerol octadecanoyl  (cytosol)

29. Phospholipase A2 (phosphatidylglycerol, n-C18:0) (periplasm), EC 3.1.1.4
   H+ + ocdca + 1-Acyl-sn-glycero-3-phosphoglycerol octadecanoyl → H2O + Phosphatidylglycerol dioctadecanoyl  (cytosol)

Genes: NATGR_RS04465, NATGR_RS13760, NATGR_RS15965, NATGR_RS17415